A KEGG organism pathway
Organism: Luteibacter aegosomatissinici (Prokaryotes > Bacteria > other Gammaproteobacteria > Luteibacter)
Genes are placed on KEGG's reference pathway by orthology. The organism may not use every step.
Only part of this genome's gene assignments is listed here.

Reaction sequence 1 (genes listed for only part of it)
Step 1: UDP-N-acetyl-alpha-D-glucosamine => UDP-3-O-(3-hydroxytetradecanoyl)-N-acetylglucosamine. (3R)-3-Hydroxytetradecanoyl-[acyl-carrier protein] + UDP-N-acetyl-alpha-D-glucosamine <=> Acyl-carrier protein + UDP-3-O-(3-hydroxytetradecanoyl)-N-acetylglucosamine (R04567, EC 2.3.1.129). Catalysed by UDP-N-acetylglucosamine acyltransferase: lpxA (L2Y97_17120).
Step 2: UDP-3-O-(3-hydroxytetradecanoyl)-N-acetylglucosamine => UDP-3-O-(3-hydroxytetradecanoyl)-D-glucosamine. UDP-3-O-(3-hydroxytetradecanoyl)-N-acetylglucosamine + H2O <=> UDP-3-O-(3-hydroxytetradecanoyl)-D-glucosamine + Acetate (R04587, EC 3.5.1.108). Catalysed by UDP-3-O-[3-hydroxymyristoyl] N-acetylglucosamine deacetylase: lpxC (L2Y97_18470).
Step 3: UDP-3-O-(3-hydroxytetradecanoyl)-D-glucosamine => UDP-2,3-bis(3-hydroxytetradecanoyl)glucosamine. UDP-3-O-(3-hydroxytetradecanoyl)-D-glucosamine + (3R)-3-Hydroxytetradecanoyl-[acyl-carrier protein] <=> UDP-2,3-bis(3-hydroxytetradecanoyl)glucosamine + Acyl-carrier protein (R04550, EC 2.3.1.191). Catalysed by UDP-3-O-[3-hydroxymyristoyl] glucosamine N-acyltransferase: lpxD (L2Y97_17110).
Step 4: UDP-2,3-bis(3-hydroxytetradecanoyl)glucosamine => Lipid X. UDP-2,3-bis(3-hydroxytetradecanoyl)glucosamine + H2O <=> UMP + Lipid X (R04549, EC 3.6.1.54). Catalysed by UDP-2,3-diacylglucosamine hydrolase: L2Y97_15120.
Step 5: UDP-2,3-bis(3-hydroxytetradecanoyl)glucosamine + Lipid X => Lipid A disaccharide. UDP-2,3-bis(3-hydroxytetradecanoyl)glucosamine + Lipid X <=> UDP + Lipid A disaccharide (R04606, EC 2.4.1.182). Catalysed by lipid-A-disaccharide synthase: lpxB (L2Y97_17125).
Step 6: Lipid A disaccharide => 2,3,2'3'-Tetrakis(3-hydroxytetradecanoyl)-D-glucosaminyl-1,6-beta-D-glucosamine 1,4'-bisphosphate. ATP + Lipid A disaccharide <=> ADP + 2,3,2'3'-Tetrakis(3-hydroxytetradecanoyl)-D-glucosaminyl-1,6-beta-D-glucosamine 1,4'-bisphosphate (R04657, EC 2.7.1.130). Catalysed by tetraacyldisaccharide 4'-kinase: lpxK (L2Y97_13680).
Step 7: 2,3,2'3'-Tetrakis(3-hydroxytetradecanoyl)-D-glucosaminyl-1,6-beta-D-glucosamine 1,4'-bisphosphate => 3-Deoxy-D-manno-octulosonyl-lipid IV(A). 2,3,2'3'-Tetrakis(3-hydroxytetradecanoyl)-D-glucosaminyl-1,6-beta-D-glucosamine 1,4'-bisphosphate + CMP-3-deoxy-D-manno-octulosonate <=> 3-Deoxy-D-manno-octulosonyl-lipid IV(A) + CMP (R04658, EC 2.4.99.12). Catalysed by 3-deoxy-D-manno-octulosonic-acid transferase: waaA (L2Y97_19455).
Step 8: 3-Deoxy-D-manno-octulosonyl-lipid IV(A) => KDO2-lipid IVA. 3-Deoxy-D-manno-octulosonyl-lipid IV(A) + CMP-3-deoxy-D-manno-octulosonate <=> KDO2-lipid IVA + CMP (R05074, EC 2.4.99.13). Catalysed by 3-deoxy-D-manno-octulosonic-acid transferase: waaA.
Step 9: KDO2-lipid IVA => Lauroyl-KDO2-lipid IV(A). Reaction R05146.
Step 10: Lauroyl-KDO2-lipid IV(A) => KDO2-lipid A. Reaction R05075.

Further reactions
  KDO2-lipid A => (S)-2-Hydroxymyristate-modified lipid A. KDO2-lipid A + 2-Oxoglutarate + Oxygen <=> (S)-2-Hydroxymyristate-modified lipid A + Succinate + CO2 (R12210, EC 1.14.11.-). Catalysed by beta-hydroxylase: L2Y97_15055.
  3-Deoxy-D-manno-octulosonyl-lipid IV(A) + CMP-3-deoxy-D-manno-octulosonate <=> Di[3-deoxy-D-manno-octulosonyl]-lipid IV(A) + CMP (R06285, EC 2.4.99.13). Catalysed by 3-deoxy-D-manno-octulosonic-acid transferase: waaA.

The pathway described above: Lipopolysaccharide biosynthesis - Luteibacter aegosomatissinici
KEGG pathway laeo00540
Class: Metabolism > Glycan biosynthesis and metabolism

Lipopolysaccharide (LPS) is the major component of the outer membrane of Gram-negative bacteria consisting of three domains: a hydrophobic anchor called lipid A, a non-repeating core oligosaccharide (OS) and a repetitive glycan polymer called O-antigen or O-polysaccharide (O-PS). The enzymes for the biosynthesis of lipid A are well conserved among Gram-negative bacterial species. The core OS connecting lipid A with O-antigen is divided into inner and outer parts. Five core types, K-12 and R1-R4, are identified in Escherichia coli, with the common inner part composed of Kdo (ketodeoxyoctulosonic acid) and Hep (heptose) residues and the outer part made of various sugar residues. O-antigen is the most variable part used for serotyping of pathogenic Escherichia coli, where about 170 types are known. All three domains are involved in toxicity, pathogenicity, antimicrobial resistance and other activities.
